Oxidative phosphorylation in Duganella fentianensis

Class: Energy metabolism. Proteins placed by automatic annotation (unreviewed entries).

Member: cytochrome-c oxidase (EC 7.1.1.9). Genes: ctaD (GTP23_17865, A0A845I196), ccoN (GTP23_14155, A0A845I346)
  4 Fe(II)-[cytochrome c] + O2 + 8 H(+)(in) = 4 Fe(III)-[cytochrome c] + 2 H2O + 4 H(+)(out) [RHEA:11436]
Other members. Genes: ccoP (GTP23_14140, A0A845I561)
